Vesicle trafficking > exocytic trafficking > Exocyst complex > component SEC6
Cucumis sativus L., MapMan bin assignment (PLAZA 5.0)

Identifier: 22.5.1.4
Parent bin: Vesicle trafficking > exocytic trafficking > Exocyst complex

Genes assigned to this bin (1):
- CsaV3_6G004750
